Organism: Natronomonas pharaonis DSM 2160, genome GCF_000026045.1 (Euryarchaeota); 5 of 9 orthologous groups of one pathway present.

- FolE2, GTP cyclohydrolase II (COG1469; EC 3.5.4.16): NP_RS06210 (WP_011322974.1, 309 aa)
  GTP + H2O = 7,8-dihydroneopterin 3'-triphosphate + formate + H(+)
- NIF3, GTP cyclohydrolase II (COG0327; EC 3.5.4.16): NP_RS11715 (WP_011324081.1, 254 aa)
  GTP + H2O = 7,8-dihydroneopterin 3'-triphosphate + formate + H(+)
- FolP, Dihydropteroate synthase (COG0294; EC 2.5.1.15): NP_RS03700 (WP_011322465.1, 812 aa), NP_RS09320 (WP_011323593.1, 378 aa)
  (7,8-dihydropterin-6-yl)methyl diphosphate + 4-aminobenzoate = 7,8-dihydropteroate + diphosphate
- FolC, Folylpolyglutamate synthase/Dihydrofolate synthase (COG0285; EC 6.3.2.12;EC 6.3.2.17): NP_RS03700 (WP_011322465.1, 812 aa)
  7,8-dihydropteroate + L-glutamate + ATP = 7,8-dihydrofolate + ADP + phosphate + H(+); (6S)-5,6,7,8-tetrahydrofolyl-(gamma-L-Glu)(n) + L-glutamate + ATP = (6S)-5,6,7,8-tetrahydrofolyl-(gamma-L-Glu)(n+1) + ADP + phosphate + H(+)
- FolA, Dihydrofolate reductase (COG0262; EC 1.5.1.3): NP_RS07225 (WP_011323176.1, 165 aa)
  (6S)-5,6,7,8-tetrahydrofolate + NADP(+) = 7,8-dihydrofolate + NADPH + H(+)
Not found in this genome: FolE (COG0302), PhoA (COG1785), FolB (COG1539), FolK (COG0801)

Pathway or system: Folate biosynthesis.
